Pathway: Galactose metabolism - Staphylococcus nepalensis
KEGG pathway snl00052
Organism: Staphylococcus nepalensis (Prokaryotes > Bacteria > Bacilli > Staphylococcus)
Genes are placed on KEGG's reference pathway by orthology. The organism may not use every step.
Class: Metabolism > Carbohydrate metabolism

Galactose degradation, Leloir pathway, galactose => alpha-D-glucose-1P (module M00632, complete in this genome):
1) D-Galactose <=> alpha-D-Galactose (R10619, EC 5.1.3.3). Catalysed by aldose 1-epimerase: BJD96_03160.
2) alpha-D-Galactose => alpha-D-Galactose 1-phosphate. ATP + alpha-D-Galactose <=> ADP + alpha-D-Galactose 1-phosphate (R01092, EC 2.7.1.6). Catalysed by galactokinase: BJD96_03475.
3) alpha-D-Galactose 1-phosphate + UDP-glucose <=> UDP-alpha-D-galactose + D-Glucose 1-phosphate. UDP-glucose + alpha-D-Galactose 1-phosphate <=> D-Glucose 1-phosphate + UDP-alpha-D-galactose (R00955, EC 2.7.7.12). Catalysed by UDPglucose--hexose-1-phosphate uridylyltransferase: BJD96_03485.
4) UDP-alpha-D-galactose <=> UDP-glucose. UDP-glucose <=> UDP-alpha-D-galactose (R00291, EC 5.1.3.2). Catalysed by UDP-glucose 4-epimerase: BJD96_03480, BJD96_12245, BJD96_13875.

Further reactions:
  D-Tagatose 6-phosphate <=> D-Tagatose 1,6-bisphosphate. D-Tagatose 6-phosphate + ATP <=> D-Tagatose 1,6-bisphosphate + ADP (R03236, EC 2.7.1.11). Catalysed by 6-phosphofructokinase 1: BJD96_05900.
  D-Tagatose 6-phosphate <=> D-Tagatose 1,6-bisphosphate. CTP + D-Tagatose 6-phosphate <=> CDP + D-Tagatose 1,6-bisphosphate (R03237, EC 2.7.1.11). Catalysed by 6-phosphofructokinase 1: BJD96_05900.
  D-Tagatose 6-phosphate <=> D-Tagatose 1,6-bisphosphate. UTP + D-Tagatose 6-phosphate <=> UDP + D-Tagatose 1,6-bisphosphate (R03238, EC 2.7.1.11). Catalysed by 6-phosphofructokinase 1: BJD96_05900.
  D-Tagatose 6-phosphate <=> D-Tagatose 1,6-bisphosphate. ITP + D-Tagatose 6-phosphate <=> IDP + D-Tagatose 1,6-bisphosphate (R03239, EC 2.7.1.11). Catalysed by 6-phosphofructokinase 1: BJD96_05900.
  Galactitol => Galactitol 1-phosphate. Galactitol + Protein N(pi)-phospho-L-histidine <=> Galactitol 1-phosphate + Protein histidine (R05570, EC 2.7.1.200). Catalysed by galactitol PTS system EIIA component: BJD96_00955; galactitol PTS system EIIB component: BJD96_00950; galactitol PTS system EIIC component: BJD96_00945.
  D-Galactose <=> D-Tagatose (R13545, EC 5.3.1.4). Catalysed by L-arabinose isomerase: BJD96_01035.
  Lactose => alpha-D-Glucose + D-Galactose. Lactose + H2O <=> alpha-D-Glucose + D-Galactose (R01678, EC 3.2.1.23). Catalysed by beta-galactosidase: BJD96_00855.
  alpha-D-Glucose <=> alpha-D-Glucose 6-phosphate. ATP + alpha-D-Glucose <=> ADP + alpha-D-Glucose 6-phosphate (R01786, EC 2.7.1.2). Catalysed by glucokinase: BJD96_06610.
  Galactan => D-Galactose. Galactan + H2O <=> D-Galactose + Galactan (R01105, EC 3.2.1.23). Catalysed by beta-galactosidase: BJD96_00855.
  Sucrose => D-Glucose + D-Fructose. Sucrose + H2O <=> D-Fructose + D-Glucose (R00801, EC 3.2.1.20, 3.2.1.26). Catalysed by alpha-glucosidase: BJD96_06800; beta-fructofuranosidase: BJD96_04645.
  Raffinose => Melibiose. Raffinose + H2O <=> Melibiose + D-Fructose (R02410, EC 3.2.1.26). Catalysed by beta-fructofuranosidase: BJD96_04645.
  Stachyose => D-Gal alpha 1->6D-Gal alpha 1->6D-Glucose. Stachyose + H2O <=> D-Gal alpha 1->6D-Gal alpha 1->6D-Glucose + D-Fructose (R03635, EC 3.2.1.26). Catalysed by beta-fructofuranosidase: BJD96_04645.
  D-Glucose 1-phosphate <=> UDP-glucose. UTP + D-Glucose 1-phosphate <=> Diphosphate + UDP-glucose (R00289, EC 2.7.7.9). Catalysed by UTP--glucose-1-phosphate uridylyltransferase: BJD96_11380.
  D-Glucose 1-phosphate <=> alpha-D-Glucose 6-phosphate (R00959, EC 5.4.2.2). Catalysed by phosphoglucomutase: BJD96_09645.

Modules complete in this genome:
  Galactose degradation, Leloir pathway, galactose => alpha-D-glucose-1P (M00632)
  UDP-Gal biosynthesis, Gal => UDP-Gal (M00554)
